# Phenylalanine metabolism - Herbaspirillum huttiense
KEGG pathway hhf00360
Organism: Herbaspirillum huttiense (Prokaryotes > Bacteria > Betaproteobacteria > Herbaspirillum)
Derived from the reference map by orthology, which does not show that the pathway is active here.
Only part of this genome's gene assignments is listed here.
Class: Metabolism > Amino acid metabolism

[Phenylacetate degradation, phenylaxetate => acetyl-CoA/succinyl-CoA (module M00878, partly present)]
(1) Phenylacetic acid => Phenylacetyl-CoA. ATP + Phenylacetic acid + CoA <=> AMP + Diphosphate + Phenylacetyl-CoA (R02539, EC 6.2.1.30). Catalysed by phenylacetate-CoA ligase: paaF (E2K99_21420).
(2) Phenylacetyl-CoA => 2-(1,2-Epoxy-1,2-dihydrophenyl)acetyl-CoA. Phenylacetyl-CoA + Oxygen + NADPH + H+ <=> 2-(1,2-Epoxy-1,2-dihydrophenyl)acetyl-CoA + H2O + NADP+ (R09838, EC 1.14.13.149). Catalysed by ring-1,2-phenylacetyl-CoA epoxidase subunit PaaA: paaA (E2K99_21380); ring-1,2-phenylacetyl-CoA epoxidase subunit PaaC: paaI (E2K99_21390); ring-1,2-phenylacetyl-CoA epoxidase subunit PaaD: paaJ (E2K99_21395); ring-1,2-phenylacetyl-CoA epoxidase subunit PaaE: paaK (E2K99_21400).
(3) 2-(1,2-Epoxy-1,2-dihydrophenyl)acetyl-CoA <=> 2-Oxepin-2(3H)-ylideneacetyl-CoA (R09837, EC 5.3.3.18). Catalysed by 2-(1,2-epoxy-1,2-dihydrophenyl)acetyl-CoA isomerase: E2K99_21405.
(4) 2-Oxepin-2(3H)-ylideneacetyl-CoA => 3-Oxo-5,6-dehydrosuberyl-CoA semialdehyde. 2-Oxepin-2(3H)-ylideneacetyl-CoA + H2O <=> 3-Oxo-5,6-dehydrosuberyl-CoA semialdehyde (R09836, EC 3.3.2.12). Catalysed by oxepin-CoA hydrolase / 3-oxo-5,6-dehydrosuberyl-CoA semialdehyde dehydrogenase: paaZ (E2K99_21360).
(5) 3-Oxo-5,6-dehydrosuberyl-CoA semialdehyde => 3-Oxo-5,6-dehydrosuberyl-CoA. 3-Oxo-5,6-dehydrosuberyl-CoA semialdehyde + NADP+ + H2O <=> 3-Oxo-5,6-dehydrosuberyl-CoA + NADPH + H+ (R09820, EC 1.2.1.91). Catalysed by oxepin-CoA hydrolase / 3-oxo-5,6-dehydrosuberyl-CoA semialdehyde dehydrogenase: paaZ.
(6) 3-Oxo-5,6-dehydrosuberyl-CoA => 5-Carboxy-2-pentenoyl-CoA. 3-Oxo-5,6-dehydrosuberyl-CoA + CoA <=> 5-Carboxy-2-pentenoyl-CoA + Acetyl-CoA (R09839, EC 2.3.1.223). Catalysed by 2-(1,2-epoxy-1,2-dihydrophenyl)acetyl-CoA isomerase: E2K99_21405.
(7) 5-Carboxy-2-pentenoyl-CoA => (3S)-3-Hydroxyadipyl-CoA. 5-Carboxy-2-pentenoyl-CoA + H2O <=> (3S)-3-Hydroxyadipyl-CoA (R06942, EC 4.2.1.17). Catalysed by enoyl-CoA hydratase: E2K99_19955.
(8) (3S)-3-Hydroxyadipyl-CoA => 3-Oxoadipyl-CoA. (3S)-3-Hydroxyadipyl-CoA + NAD+ <=> 3-Oxoadipyl-CoA + NADH + H+ (R06941, EC 1.1.1.157). Catalysed by 3-hydroxybutyryl-CoA dehydrogenase: E2K99_21410.
(9) 3-Oxoadipyl-CoA => Succinyl-CoA. Reaction R00829.

[Further reactions]
trans-3-Hydroxycinnamate => trans-2,3-Dihydroxycinnamate. trans-3-Hydroxycinnamate + Oxygen + NADH + H+ <=> trans-2,3-Dihydroxycinnamate + H2O + NAD+ (R06787, EC 1.14.13.127). Catalysed by 3-(3-hydroxy-phenyl)propionate hydroxylase: E2K99_03130, E2K99_07850, E2K99_20255.
3-(3-Hydroxyphenyl)propanoic acid => 3-(2,3-Dihydroxyphenyl)propanoate. 3-(3-Hydroxyphenyl)propanoic acid + Oxygen + NADH + H+ <=> 3-(2,3-Dihydroxyphenyl)propanoate + H2O + NAD+ (R06786, EC 1.14.13.127). Catalysed by 3-(3-hydroxy-phenyl)propionate hydroxylase: E2K99_03130, E2K99_07850, E2K99_20255.
Phenylacetyl-CoA => Phenylacetic acid. Phenylacetyl-CoA + H2O <=> Phenylacetic acid + CoA (R09840, EC 3.1.2.-). Catalysed by acyl-CoA thioesterase: paaI (E2K99_21415).
Phenylpyruvate <=> L-Phenylalanine. L-Phenylalanine + 2-Oxoglutarate <=> Phenylpyruvate + L-Glutamate (R00694, EC 2.6.1.57, 2.6.1.9). Catalysed by histidinol-phosphate aminotransferase: E2K99_21205, E2K99_24780; aromatic-amino-acid transaminase: E2K99_16240, E2K99_22945.
D-Phenylalanine => Phenylpyruvate. D-Phenylalanine + H2O + Quinone <=> Phenylpyruvate + Ammonia + Hydroquinone (R01374, EC 1.4.5.1). Catalysed by D-amino-acid dehydrogenase: E2K99_01710, E2K99_07310, E2K99_08530, E2K99_11735, E2K99_24185, E2K99_25055.
Phenylpyruvate => 2-Hydroxyphenylacetate. Phenylpyruvate + Oxygen <=> 2-Hydroxyphenylacetate + CO2 (R01372, EC 1.13.11.27). Catalysed by 4-hydroxyphenylpyruvate dioxygenase: hppD (E2K99_08440), E2K99_19155, hppD (E2K99_23120).
Phenylacetaldehyde <=> Phenylacetic acid. Phenylacetaldehyde + NAD+ + H2O <=> Phenylacetic acid + NADH + H+ (R02536, EC 1.2.1.39). Catalysed by phenylacetaldehyde dehydrogenase: E2K99_20305.
D-Phenylalanine <=> Phenylpyruvate. D-Phenylalanine + 2-Oxoglutarate <=> Phenylpyruvate + D-Glutamate (R01582, EC 2.6.1.21). Catalysed by D-alanine transaminase: E2K99_25240.
2-Phenylacetamide => Phenylacetic acid. 2-Phenylacetamide + H2O <=> Phenylacetic acid + Ammonia (R02540, EC 3.5.1.4). Catalysed by amidase: E2K99_06585, E2K99_06745, E2K99_14025, E2K99_19340.
L-Phenylalanine => N-Acetyl-L-phenylalanine. Acetyl-CoA + L-Phenylalanine <=> CoA + N-Acetyl-L-phenylalanine (R00693, EC 2.3.1.53). Catalysed by L-phenylalanine/L-methionine N-acetyltransferase: E2K99_20045.
L-Phenylalanine => 2-Phenylacetamide. L-Phenylalanine + Oxygen <=> 2-Phenylacetamide + CO2 (R00698, EC 1.11.1.21). Catalysed by catalase-peroxidase: katG (E2K99_06080).
Phenethylamine <=> Phenylacetaldehyde. Phenethylamine + Oxygen + H2O <=> Phenylacetaldehyde + Ammonia + Hydrogen peroxide (R02613, EC 1.4.3.21). Catalysed by primary-amine oxidase: tynA (E2K99_14770).
L-Phenylalanine => L-Tyrosine. Tetrahydrobiopterin + L-Phenylalanine + Oxygen <=> Dihydrobiopterin + L-Tyrosine + H2O (R01795, EC 1.14.16.1). Catalysed by phenylalanine-4-hydroxylase: E2K99_22085.
